Terpenoid backbone biosynthesis - Denitratisoma oestradiolicum
KEGG pathway doe00900
Organism: Denitratisoma oestradiolicum (Prokaryotes > Bacteria > Betaproteobacteria > Denitratisoma)
Genes are placed on KEGG's reference pathway by orthology. The organism may not use every step.
Class: Metabolism > Metabolism of terpenoids and polyketides

C5 isoprenoid biosynthesis, non-mevalonate pathway (module M00096, partly present)
Step 1: D-Glyceraldehyde 3-phosphate + Pyruvate <=> 1-Deoxy-D-xylulose 5-phosphate. Pyruvate + D-Glyceraldehyde 3-phosphate <=> 1-Deoxy-D-xylulose 5-phosphate + CO2 (R05636, EC 2.2.1.7). Catalysed by 1-deoxy-D-xylulose-5-phosphate synthase: dxs (DENOEST_0971).
Step 2: 1-Deoxy-D-xylulose 5-phosphate => 2-C-Methyl-D-erythritol 4-phosphate. 2-C-Methyl-D-erythritol 4-phosphate + NADP+ <=> 1-Deoxy-D-xylulose 5-phosphate + NADPH + H+ (R05688, EC 1.1.1.267). Catalysed by 1-deoxy-D-xylulose-5-phosphate reductoisomerase: dxr (DENOEST_0898).
Step 3: 2-C-Methyl-D-erythritol 4-phosphate => 4-(Cytidine 5'-diphospho)-2-C-methyl-D-erythritol. 2-C-Methyl-D-erythritol 4-phosphate + CTP <=> 4-(Cytidine 5'-diphospho)-2-C-methyl-D-erythritol + Diphosphate (R05633, EC 2.7.7.60). Catalysed by 2-C-methyl-D-erythritol 4-phosphate cytidylyltransferase: ispD (DENOEST_0812).
Step 4: 4-(Cytidine 5'-diphospho)-2-C-methyl-D-erythritol => 2-Phospho-4-(cytidine 5'-diphospho)-2-C-methyl-D-erythritol. 4-(Cytidine 5'-diphospho)-2-C-methyl-D-erythritol + ATP <=> 2-Phospho-4-(cytidine 5'-diphospho)-2-C-methyl-D-erythritol + ADP (R05634, EC 2.7.1.148). Catalysed by 4-diphosphocytidyl-2-C-methyl-D-erythritol kinase: ispE (DENOEST_3635).
Step 5: 2-Phospho-4-(cytidine 5'-diphospho)-2-C-methyl-D-erythritol => 2-C-Methyl-D-erythritol 2,4-cyclodiphosphate. 2-Phospho-4-(cytidine 5'-diphospho)-2-C-methyl-D-erythritol <=> 2-C-Methyl-D-erythritol 2,4-cyclodiphosphate + CMP (R05637, EC 4.6.1.12). Catalysed by 2-C-methyl-D-erythritol 2,4-cyclodiphosphate synthase: ispF (DENOEST_0813).
Step 6: 2-C-Methyl-D-erythritol 2,4-cyclodiphosphate => 1-Hydroxy-2-methyl-2-butenyl 4-diphosphate. 2-C-Methyl-D-erythritol 2,4-cyclodiphosphate + 2 Reduced ferredoxin <=> 1-Hydroxy-2-methyl-2-butenyl 4-diphosphate + H2O + 2 Oxidized ferredoxin (R08689, EC 1.17.7.1). Catalysed by (E)-4-hydroxy-3-methylbut-2-enyl-diphosphate synthase: ispG (DENOEST_2789). Alternatively: 1-Hydroxy-2-methyl-2-butenyl 4-diphosphate + H2O + Oxidized flavodoxin <=> 2-C-Methyl-D-erythritol 2,4-cyclodiphosphate + Reduced flavodoxin (R10859, EC 1.17.7.3). Catalysed by (E)-4-hydroxy-3-methylbut-2-enyl-diphosphate synthase: ispG.
Step 7: 1-Hydroxy-2-methyl-2-butenyl 4-diphosphate => Isopentenyl diphosphate. 1-Hydroxy-2-methyl-2-butenyl 4-diphosphate + 2 Reduced ferredoxin + 2 H+ <=> Isopentenyl diphosphate + 2 Oxidized ferredoxin + H2O (R05884, EC 1.17.7.4). Catalysed by 4-hydroxy-3-methylbut-2-en-1-yl diphosphate reductase: ispH (DENOEST_0873).
Step 8: Isopentenyl diphosphate <=> Dimethylallyl diphosphate. Reaction R01123. No gene is listed for this step.

C10-C20 isoprenoid biosynthesis, bacteria (module M00364, partly present)
Step 1: Dimethylallyl diphosphate + Isopentenyl diphosphate => Geranyl diphosphate. Dimethylallyl diphosphate + Isopentenyl diphosphate <=> Diphosphate + Geranyl diphosphate (R01658, EC 2.5.1.1). Catalysed by farnesyl diphosphate synthase: ispA (DENOEST_0972).
Step 2: Geranyl diphosphate + Isopentenyl diphosphate => trans,trans-Farnesyl diphosphate. Geranyl diphosphate + Isopentenyl diphosphate <=> Diphosphate + trans,trans-Farnesyl diphosphate (R02003, EC 2.5.1.10). Catalysed by farnesyl diphosphate synthase: ispA.
Step 3: trans,trans-Farnesyl diphosphate + Isopentenyl diphosphate => Geranylgeranyl diphosphate. Reaction R02061. No gene is listed for this step.

Further reactions
  Acetyl-CoA <=> Acetoacetyl-CoA. 2 Acetyl-CoA <=> CoA + Acetoacetyl-CoA (R00238, EC 2.3.1.16, 2.3.1.9). Catalysed by acetyl-CoA C-acetyltransferase: atoB (DENOEST_0723), fadA (DENOEST_1052), DENOEST_2574, DENOEST_2894, pcaF (DENOEST_3763), fadA (DENOEST_1375).
  trans-Anhydromevalonate 5-phosphate => Isopentenyl phosphate. trans-Anhydromevalonate 5-phosphate <=> Isopentenyl phosphate + CO2 (R12895, EC 4.1.1.126). Catalysed by flavin prenyltransferase: ubiX (DENOEST_0127).
  1-Hydroxy-2-methyl-2-butenyl 4-diphosphate => Dimethylallyl diphosphate. Dimethylallyl diphosphate + 2 Oxidized ferredoxin + H2O <=> 1-Hydroxy-2-methyl-2-butenyl 4-diphosphate + 2 Reduced ferredoxin + 2 H+ (R08210, EC 1.17.7.4). Catalysed by 4-hydroxy-3-methylbut-2-en-1-yl diphosphate reductase: ispH.
  trans,trans-Farnesyl diphosphate => di-trans,poly-cis-Undecaprenyl diphosphate. trans,trans-Farnesyl diphosphate + 8 Isopentenyl diphosphate <=> di-trans,poly-cis-Undecaprenyl diphosphate + 8 Diphosphate (R06447, EC 2.5.1.31). Catalysed by undecaprenyl diphosphate synthase: ispU (DENOEST_0896).
  trans,trans-Farnesyl diphosphate => all-trans-Octaprenyl diphosphate. trans,trans-Farnesyl diphosphate + 5 Isopentenyl diphosphate <=> all-trans-Octaprenyl diphosphate + 5 Diphosphate (R09248, EC 2.5.1.90). Catalysed by octaprenyl-diphosphate synthase: ispB (DENOEST_2618).
  S-Farnesyl protein => Protein C-terminal S-farnesyl-L-cysteine. S-Farnesyl protein + H2O <=> Protein C-terminal S-farnesyl-L-cysteine + Peptide (R09845, EC 3.4.24.84). Catalysed by STE24 endopeptidase: DENOEST_0725.
